EMBL GEMs Belliella pelovolcani DSM 46698: Cell Envelope Biosynthesis
Organism: Belliella pelovolcani DSM 46698
120 reactions and 35 genes.
The model file names no subsystems; reactions are grouped by the subsystem or pathway that their identifiers have in BiGG, VMH, KEGG or MetaCyc, so a group may be only a fragment of its pathway.

1. 3-oxoacyl-[acyl-carrier-protein] reductase (n-C4:0), EC 1.1.1.100
   Acetoacetyl-ACP + H+ + NADPH <=> (3R)-3-Hydroxyacyl-[acyl-carrier protein] + NADP+  (cytosol)
   Genes: WP_076497663.1 or WP_076498446.1 or WP_076502344.1 or WP_076502838.1 or WP_076502931.1

2. 3-hydroxyacyl-[acyl-carrier-protein] dehydratase (n-C4:0), EC 4.2.1.58
   (3R)-3-Hydroxyacyl-[acyl-carrier protein] => But-2-enoyl-[acyl-carrier protein] + H2O  (cytosol)

3. Enoyl-[acyl-carrier-protein] reductase (NADH) (n-C4:0), EC 2.3.1.-
   But-2-enoyl-[acyl-carrier protein] + H+ + NADH => Butyryl-ACP (n-C4:0ACP) + NAD+  (cytosol)
   Genes: WP_076500158.1

4. 3-oxoacyl-[acyl-carrier-protein] synthase (n-C6:0), EC 2.3.1.86
   Butyryl-ACP (n-C4:0ACP) + H+ + Malonyl-[acyl-carrier protein] => 3-Oxohexanoyl-[acyl-carrier protein] + Acyl carrier protein + CO2  (cytosol)
   Genes: WP_076499309.1 or WP_076502656.1

5. 3-oxoacyl-[acyl-carrier-protein] reductase (n-C6:0), EC 2.3.1.86
   3-Oxohexanoyl-[acyl-carrier protein] + H+ + NADPH <=> (R)-3-Hydroxyhexanoyl-[acyl-carrier protein] + NADP+  (cytosol)
   Genes: WP_076497663.1 or WP_076498446.1 or WP_076502344.1 or WP_076502838.1 or WP_076502931.1

6. 3-hydroxyacyl-[acyl-carrier-protein] dehydratase (n-C6:0), EC 4.2.1.59
   (R)-3-Hydroxyhexanoyl-[acyl-carrier protein] => H2O + Trans-Hex-2-enoyl-[acyl-carrier protein]  (cytosol)

7. Enoyl-[acyl-carrier-protein] reductase (NADH) (n-C6:0), EC 2.3.1.-
   H+ + NADH + Trans-Hex-2-enoyl-[acyl-carrier protein] => Hexanoyl-ACP (n-C6:0ACP) + NAD+  (cytosol)
   Genes: WP_076500158.1

8. 3-oxoacyl-[acyl-carrier-protein] synthase (n-C8:0), EC 2.3.1.86
   H+ + Hexanoyl-ACP (n-C6:0ACP) + Malonyl-[acyl-carrier protein] => 3-Oxooctanoyl-[acyl-carrier protein] + Acyl carrier protein + CO2  (cytosol)
   Genes: WP_076499309.1 or WP_076502656.1

9. 3-oxoacyl-[acyl-carrier-protein] reductase (n-C8:0), EC 2.3.1.86
   3-Oxooctanoyl-[acyl-carrier protein] + H+ + NADPH <=> (R)-3-Hydroxyoctanoyl-[acyl-carrier protein] + NADP+  (cytosol)
   Genes: WP_076497663.1 or WP_076498446.1 or WP_076502344.1 or WP_076502838.1 or WP_076502931.1

10. 3-hydroxyacyl-[acyl-carrier-protein] dehydratase (n-C8:0), EC 4.2.1.59
   (R)-3-Hydroxyoctanoyl-[acyl-carrier protein] => H2O + Trans-Oct-2-enoyl-[acyl-carrier protein]  (cytosol)

11. Enoyl-[acyl-carrier-protein] reductase (NADH) (n-C8:0), EC 2.3.1.-
   H+ + NADH + Trans-Oct-2-enoyl-[acyl-carrier protein] => NAD+ + Octanoyl-ACP (n-C8:0ACP)  (cytosol)
   Genes: WP_076500158.1

12. 3-oxoacyl-[acyl-carrier-protein] synthase (n-C10:0), EC 2.3.1.86
   H+ + Malonyl-[acyl-carrier protein] + Octanoyl-ACP (n-C8:0ACP) => 3-Oxodecanoyl-[acyl-carrier protein] + Acyl carrier protein + CO2  (cytosol)
   Genes: WP_076499309.1 or WP_076502656.1

13. 3-oxoacyl-[acyl-carrier-protein] reductase (n-C10:0), EC 2.3.1.86
   3-Oxodecanoyl-[acyl-carrier protein] + H+ + NADPH <=> (R)-3-Hydroxydecanoyl-[acyl-carrier protein] + NADP+  (cytosol)
   Genes: WP_076497663.1 or WP_076498446.1 or WP_076502344.1 or WP_076502838.1 or WP_076502931.1

14. 3-hydroxyacyl-[acyl-carrier-protein] dehydratase (n-C10:0), EC 4.2.1.59
   (R)-3-Hydroxydecanoyl-[acyl-carrier protein] => H2O + Trans-Dec-2-enoyl-[acyl-carrier protein]  (cytosol)

15. Enoyl-[acyl-carrier-protein] reductase (NADH) (n-C10:0), EC 2.3.1.-
   H+ + NADH + Trans-Dec-2-enoyl-[acyl-carrier protein] => Decanoyl-ACP (n-C10:0ACP) + NAD+  (cytosol)
   Genes: WP_076500158.1

16. 3-oxoacyl-[acyl-carrier-protein] synthase (n-C12:0), EC 2.3.1.86
   Decanoyl-ACP (n-C10:0ACP) + H+ + Malonyl-[acyl-carrier protein] => 3-Oxododecanoyl-[acyl-carrier protein] + Acyl carrier protein + CO2  (cytosol)
   Genes: WP_076499309.1 or WP_076502656.1

17. 3-oxoacyl-[acyl-carrier-protein] reductase (n-C12:0), EC 2.3.1.86
   3-Oxododecanoyl-[acyl-carrier protein] + H+ + NADPH <=> (R)-3-Hydroxydodecanoyl-[acyl-carrier protein] + NADP+  (cytosol)
   Genes: WP_076497663.1 or WP_076498446.1 or WP_076502344.1 or WP_076502838.1 or WP_076502931.1

18. 3-hydroxyacyl-[acyl-carrier-protein] dehydratase (n-C12:0), EC 4.2.1.59
   (R)-3-Hydroxydodecanoyl-[acyl-carrier protein] => H2O + Trans-Dodec-2-enoyl-[acyl-carrier protein]  (cytosol)

19. Enoyl-[acyl-carrier-protein] reductase (NADH) (n-C12:0), EC 2.3.1.-
   H+ + NADH + Trans-Dodec-2-enoyl-[acyl-carrier protein] => Dodecanoyl-ACP (n-C12:0ACP) + NAD+  (cytosol)
   Genes: WP_076500158.1

20. 3-oxoacyl-[acyl-carrier-protein] synthase (n-C14:0), EC 2.3.1.86
   Dodecanoyl-ACP (n-C12:0ACP) + H+ + Malonyl-[acyl-carrier protein] => 3-Oxotetradecanoyl-[acyl-carrier protein] + Acyl carrier protein + CO2  (cytosol)
   Genes: WP_076499309.1 or WP_076502656.1

21. 3-oxoacyl-[acyl-carrier-protein] reductase (n-C14:0), EC 2.3.1.86
   3-Oxotetradecanoyl-[acyl-carrier protein] + H+ + NADPH <=> (R)-3-Hydroxytetradecanoyl-[acyl-carrier protein] + NADP+  (cytosol)
   Genes: WP_076497663.1 or WP_076498446.1 or WP_076502344.1 or WP_076502838.1 or WP_076502931.1

22. 3-hydroxyacyl-[acyl-carrier-protein] dehydratase (n-C14:0), EC 4.2.1.59
   (R)-3-Hydroxytetradecanoyl-[acyl-carrier protein] => H2O + Trans-Tetradec-2-enoyl-[acyl-carrier protein]  (cytosol)

23. Enoyl-[acyl-carrier-protein] reductase (NADH) (n-C14:0), EC 2.3.1.-
   H+ + NADH + Trans-Tetradec-2-enoyl-[acyl-carrier protein] => Myristoyl-ACP (n-C14:0ACP) + NAD+  (cytosol)
   Genes: WP_076500158.1

24. 3-oxoacyl-[acyl-carrier-protein] synthase (n-C16:0), EC 2.3.1.86
   H+ + Malonyl-[acyl-carrier protein] + Myristoyl-ACP (n-C14:0ACP) => 3-Oxohexadecanoyl-[acyl-carrier protein] + Acyl carrier protein + CO2  (cytosol)
   Genes: WP_076499309.1 or WP_076502656.1

25. 3-oxoacyl-[acyl-carrier-protein] reductase (n-C16:0), EC 2.3.1.86
   3-Oxohexadecanoyl-[acyl-carrier protein] + H+ + NADPH <=> R-3-hydroxypalmitoyl-[acyl-carrier protein] + NADP+  (cytosol)
   Genes: WP_076497663.1 or WP_076498446.1 or WP_076502344.1 or WP_076502838.1 or WP_076502931.1

26. 3-hydroxyacyl-[acyl-carrier-protein] dehydratase (n-C16:0), EC 4.2.1.59
   R-3-hydroxypalmitoyl-[acyl-carrier protein] => H2O + Trans-Hexadec-2-enoyl-[acyl-carrier protein]  (cytosol)

27. Enoyl-[acyl-carrier-protein] reductase (NADH) (n-C16:0), EC 1.3.1.9
   H+ + NADH + Trans-Hexadec-2-enoyl-[acyl-carrier protein] => NAD+ + Palmitoyl-ACP (n-C16:0ACP)  (cytosol)
   Genes: WP_076500158.1

28. 3-oxoacyl-[acyl-carrier-protein] synthase (n-C18:0), EC 2.3.1.41
   H+ + Malonyl-[acyl-carrier protein] + Palmitoyl-ACP (n-C16:0ACP) => 3-Oxooctadecanoyl-[acyl-carrier protein] + Acyl carrier protein + CO2  (cytosol)
   Genes: WP_076499309.1 or WP_076502656.1

29. 3-oxoacyl-[acyl-carrier-protein] reductase (n-C18:0), EC 1.1.1.100
   3-Oxooctadecanoyl-[acyl-carrier protein] + H+ + NADPH <=> (R)-3-Hydroxyoctadecanoyl-[acyl-carrier protein] + NADP+  (cytosol)
   Genes: WP_076497663.1 or WP_076498446.1 or WP_076502344.1 or WP_076502838.1 or WP_076502931.1

30. 3-hydroxyacyl-[acyl-carrier-protein] dehydratase (n-C18:0), EC 4.2.1.61
   (R)-3-Hydroxyoctadecanoyl-[acyl-carrier protein] => H2O + Trans-octadec-2-enoyl-[acyl-carrier protein]  (cytosol)

31. Enoyl-[acyl-carrier-protein] reductase (NADH) (n-C18:0), EC 1.3.1.9
   H+ + NADH + Trans-octadec-2-enoyl-[acyl-carrier protein] => NAD+ + Octadecanoyl-ACP (n-C18:0ACP)  (cytosol)
   Genes: WP_076500158.1

32. Enoyl-[acyl-carrier-protein] reductase (NADPH) (n-C18:0), EC 1.3.1.10
   H+ + NADPH + Trans-octadec-2-enoyl-[acyl-carrier protein] => NADP+ + Octadecanoyl-ACP (n-C18:0ACP)  (cytosol)
   Genes: WP_076500158.1

33. Acyl-[acyl-carrier-protein] synthetase (n-C14:0), EC 6.2.1.20
   Acyl carrier protein + ATP + Tetradecanoate (n-C14:0) => AMP + Myristoyl-ACP (n-C14:0ACP) + Diphosphate  (cytosol)

34. Fatty-acyl-ACP hydrolase, EC 3.1.2.14
   H2O + Myristoyl-ACP (n-C14:0ACP) => Acyl carrier protein + H+ + Tetradecanoate (n-C14:0)  (cytosol)
   Genes: WP_076502490.1

35. Acyl-[acyl-carrier-protein] synthetase  (n-C14:1), EC 6.2.1.20
   Acyl carrier protein + ATP + Tetradecenoate (n-C14:1) => AMP + Diphosphate + Cis-tetradec-7-enoyl-[acyl-carrier protein] (n-C14:1)  (cytosol)

36. 3-oxoacyl-[acyl-carrier-protein] synthase (n-C16:1), EC 2.3.1.41
   H+ + Malonyl-[acyl-carrier protein] + Cis-tetradec-7-enoyl-[acyl-carrier protein] (n-C14:1) => 3-oxo-cis-palm-9-eoyl-[acyl-carrier protein] + Acyl carrier protein + CO2  (cytosol)
   Genes: WP_076499309.1 or WP_076502656.1

37. 3-oxoacyl-[acyl-carrier-protein] reductase (n-C16:1), EC 1.1.1.100
   3-oxo-cis-palm-9-eoyl-[acyl-carrier protein] + H+ + NADPH => (R)-3-hydroxy-cis-palm-9-eoyl-[acyl-carrier protein] + NADP+  (cytosol)
   Genes: WP_076497663.1 or WP_076498446.1 or WP_076502344.1 or WP_076502838.1 or WP_076502931.1

38. 3-hydroxyacyl-[acyl-carrier-protein] dehydratase (n-C16:1), EC 4.2.1.61
   (R)-3-hydroxy-cis-palm-9-eoyl-[acyl-carrier protein] => H2O + Trans-3-cis-9-palmitoleoyl-[acyl-carrier protein]  (cytosol)

39. Enoyl-[acyl-carrier-protein] reductase (NADH) (n-C16:1), EC 1.3.1.9
   H+ + NADH + Trans-3-cis-9-palmitoleoyl-[acyl-carrier protein] => Cis-hexadec-9-enoyl-[acyl-carrier protein] (n-C16:1) + NAD+  (cytosol)
   Genes: WP_076500158.1

40. 3-oxoacyl-[acyl-carrier-protein] synthase (n-C18:1), EC 2.3.1.179
   H+ + Cis-hexadec-9-enoyl-[acyl-carrier protein] (n-C16:1) + Malonyl-[acyl-carrier protein] => 3-oxo-cis-vacc-11-enoyl-[acyl-carrier protein] + Acyl carrier protein + CO2  (cytosol)
   Genes: WP_076499309.1 or WP_076502656.1

41. 3-oxoacyl-[acyl-carrier-protein] reductase (n-C18:1), EC 1.1.1.100
   3-oxo-cis-vacc-11-enoyl-[acyl-carrier protein] + H+ + NADPH => (R)-3-hydroxy-cis-vacc-11-enoyl-[acyl-carrier protein] + NADP+  (cytosol)
   Genes: WP_076497663.1 or WP_076498446.1 or WP_076502344.1 or WP_076502838.1 or WP_076502931.1

42. 3-hydroxyacyl-[acyl-carrier-protein] dehydratase (n-C18:1), EC 4.2.1.61
   (R)-3-hydroxy-cis-vacc-11-enoyl-[acyl-carrier protein] => H2O + Trans-3-cis-11-vacceoyl-[acyl-carrier protein]  (cytosol)

43. Enoyl-[acyl-carrier-protein] reductase (NADH) (n-C18:1), EC 1.3.1.9
   H+ + NADH + Trans-3-cis-11-vacceoyl-[acyl-carrier protein] => NAD+ + Cis-octadec-11-enoyl-[acyl-carrier protein] (n-C18:1)  (cytosol)
   Genes: WP_076500158.1

44. Enoyl-[acyl-carrier-protein] reductase (NADPH) (n-C18:1), EC 1.3.1.10
   H+ + NADPH + Trans-3-cis-11-vacceoyl-[acyl-carrier protein] => NADP+ + Cis-octadec-11-enoyl-[acyl-carrier protein] (n-C18:1)  (cytosol)
   Genes: WP_076500158.1

45. Acyl-[acyl-carrier-protein] synthetase  (n-C16:1)
   Acyl carrier protein + ATP + Hexadecenoate (n-C16:1) => AMP + Cis-hexadec-9-enoyl-[acyl-carrier protein] (n-C16:1) + Diphosphate  (cytosol)

46. Fatty-acyl-ACP hydrolase, EC 3.1.2.14
   H2O + Cis-hexadec-9-enoyl-[acyl-carrier protein] (n-C16:1) => Acyl carrier protein + H+ + Hexadecenoate (n-C16:1)  (cytosol)
   Genes: WP_076502490.1

47. Acyl-[acyl-carrier-protein] synthetase  (n-C18:1)
   Acyl carrier protein + ATP + Octadecenoate (n-C18:1) => AMP + Cis-octadec-11-enoyl-[acyl-carrier protein] (n-C18:1) + Diphosphate  (cytosol)

48. Acyl-[acyl-carrier-protein] synthetase  (n-C18:0), EC 6.2.1.20
   Acyl carrier protein + ATP + Octadecanoate (n-C18:0) => AMP + Octadecanoyl-ACP (n-C18:0ACP) + Diphosphate  (cytosol)

49. Acyl-[acyl-carrier-protein] synthetase  (n-C12:0), EC 6.2.1.
   Acyl carrier protein + ATP + Dodecanoate (n-C12:0) => AMP + Dodecanoyl-ACP (n-C12:0ACP) + Diphosphate  (cytosol)

50. Acyl-[acyl-carrier-protein] synthetase  (n-C10:0), EC 6.2.1.20
   Acyl carrier protein + ATP + Decanoate (n-C10:0) => AMP + Decanoyl-ACP (n-C10:0ACP) + Diphosphate  (cytosol)

51. Fatty-acyl-ACP hydrolase, EC 3.1.2.21
   Decanoyl-ACP (n-C10:0ACP) + H2O => Acyl carrier protein + Decanoate (n-C10:0) + H+  (cytosol)
   Genes: WP_076502490.1

52. Acyl-[acyl-carrier-protein] synthetase  (n-C8:0), EC 6.2.1.
   Acyl carrier protein + ATP + Octanoate (n-C8:0) => AMP + Octanoyl-ACP (n-C8:0ACP) + Diphosphate  (cytosol)

53. Fatty-acyl-ACP hydrolase, EC 3.1.2.21
   H2O + Octanoyl-ACP (n-C8:0ACP) => Acyl carrier protein + H+ + Octanoate (n-C8:0)  (cytosol)
   Genes: WP_076502490.1

54. Enoyl-[acyl-carrier-protein] reductase (NADPH) (n-C16:1), EC 1.3.1.10
   H+ + NADPH + Trans-3-cis-9-palmitoleoyl-[acyl-carrier protein] => Cis-hexadec-9-enoyl-[acyl-carrier protein] (n-C16:1) + NADP+  (cytosol)
   Genes: WP_076500158.1

55. Fatty-acyl-ACP hydrolase, EC 3.1.2.14
   H2O + Palmitoyl-ACP (n-C16:0ACP) => Acyl carrier protein + H+ + Hexadecanoate (n-C16:0)  (cytosol)
   Genes: WP_076502490.1

56. Enoyl-[acyl-carrier-protein] reductase (NADPH) (n-C16:0), EC 1.3.1.10
   H+ + NADPH + Trans-Hexadec-2-enoyl-[acyl-carrier protein] => NADP+ + Palmitoyl-ACP (n-C16:0ACP)  (cytosol)
   Genes: WP_076500158.1

57. Enoyl-[acyl-carrier-protein] reductase (NADPH) (n-C14:0), EC 2.3.1.86
   H+ + NADPH + Trans-Tetradec-2-enoyl-[acyl-carrier protein] => Myristoyl-ACP (n-C14:0ACP) + NADP+  (cytosol)
   Genes: WP_076500158.1

58. Enoyl-[acyl-carrier-protein] reductase (NADPH) (n-C12:0), EC 2.3.1.86
   H+ + NADPH + Trans-Dodec-2-enoyl-[acyl-carrier protein] => Dodecanoyl-ACP (n-C12:0ACP) + NADP+  (cytosol)
   Genes: WP_076500158.1

59. Enoyl-[acyl-carrier-protein] reductase (NADPH) (n-C10:0), EC 2.3.1.86
   H+ + NADPH + Trans-Dec-2-enoyl-[acyl-carrier protein] => Decanoyl-ACP (n-C10:0ACP) + NADP+  (cytosol)
   Genes: WP_076500158.1

60. Trans-2-decenoyl-ACP isomerase
   Trans-Dec-2-enoyl-[acyl-carrier protein] <=> Cis-dec-3-enoyl-[acyl-carrier protein] (n-C10:1)  (cytosol)

61. 3-oxoacyl-[acyl-carrier-protein] synthase (n-C12:1), EC 2.3.1.41
   Cis-dec-3-enoyl-[acyl-carrier protein] (n-C10:1) + H+ + Malonyl-[acyl-carrier protein] => 3-oxo-cis-dodec-5-enoyl-[acyl-carrier protein] + Acyl carrier protein + CO2  (cytosol)
   Genes: WP_076499309.1 or WP_076502656.1

62. 3-oxoacyl-[acyl-carrier-protein] reductase (n-C12:1), EC 1.1.1.100
   3-oxo-cis-dodec-5-enoyl-[acyl-carrier protein] + H+ + NADPH => (R)-3-hydroxy-cis-dodec-5-enoyl-[acyl-carrier protein] + NADP+  (cytosol)
   Genes: WP_076497663.1 or WP_076498446.1 or WP_076502344.1 or WP_076502838.1 or WP_076502931.1

63. 3-hydroxyacyl-[acyl-carrier-protein] dehydratase (n-C12:1), EC 4.2.1.61
   (R)-3-hydroxy-cis-dodec-5-enoyl-[acyl-carrier protein] => H2O + Trans-3-cis-5-dodecenoyl-[acyl-carrier protein]  (cytosol)

64. Enoyl-[acyl-carrier-protein] reductase (NADH) (n-C12:1), EC 1.3.1.9
   H+ + NADH + Trans-3-cis-5-dodecenoyl-[acyl-carrier protein] => Cis-dodec-5-enoyl-[acyl-carrier protein] (n-C12:1) + NAD+  (cytosol)
   Genes: WP_076500158.1

65. 3-oxoacyl-[acyl-carrier-protein] synthase (n-C14:1), EC 2.3.1.41
   Cis-dodec-5-enoyl-[acyl-carrier protein] (n-C12:1) + H+ + Malonyl-[acyl-carrier protein] => 3-oxo-cis-myristol-7-eoyl-[acyl-carrier protein] + Acyl carrier protein + CO2  (cytosol)
   Genes: WP_076499309.1 or WP_076502656.1

66. 3-oxoacyl-[acyl-carrier-protein] reductase (n-C14:1), EC 1.1.1.100
   3-oxo-cis-myristol-7-eoyl-[acyl-carrier protein] + H+ + NADPH => (R)-3-hydroxy-cis-myristol-7-eoyl-[acyl-carrier protein] + NADP+  (cytosol)
   Genes: WP_076497663.1 or WP_076498446.1 or WP_076502344.1 or WP_076502838.1 or WP_076502931.1

67. 3-hydroxyacyl-[acyl-carrier-protein] dehydratase (n-C14:1), EC 4.2.1.61
   (R)-3-hydroxy-cis-myristol-7-eoyl-[acyl-carrier protein] => H2O + Trans-3-cis-7-myristoleoyl-[acyl-carrier protein]  (cytosol)

68. Enoyl-[acyl-carrier-protein] reductase (NADH) (n-C14:1), EC 1.3.1.9
   H+ + NADH + Trans-3-cis-7-myristoleoyl-[acyl-carrier protein] => NAD+ + Cis-tetradec-7-enoyl-[acyl-carrier protein] (n-C14:1)  (cytosol)
   Genes: WP_076500158.1

69. Enoyl-[acyl-carrier-protein] reductase (NADPH) (n-C14:1), EC 1.3.1.10
   H+ + NADPH + Trans-3-cis-7-myristoleoyl-[acyl-carrier protein] => NADP+ + Cis-tetradec-7-enoyl-[acyl-carrier protein] (n-C14:1)  (cytosol)
   Genes: WP_076500158.1

70. Enoyl-[acyl-carrier-protein] reductase (NADPH) (n-C12:1), EC 1.3.1.10
   H+ + NADPH + Trans-3-cis-5-dodecenoyl-[acyl-carrier protein] => Cis-dodec-5-enoyl-[acyl-carrier protein] (n-C12:1) + NADP+  (cytosol)
   Genes: WP_076500158.1

71. Enoyl-[acyl-carrier-protein] reductase (NADPH) (n-C8:0), EC 2.3.1.86
   H+ + NADPH + Trans-Oct-2-enoyl-[acyl-carrier protein] => NADP+ + Octanoyl-ACP (n-C8:0ACP)  (cytosol)
   Genes: WP_076500158.1

72. Enoyl-[acyl-carrier-protein] reductase (NADPH) (n-C6:0), EC 2.3.1.86
   H+ + NADPH + Trans-Hex-2-enoyl-[acyl-carrier protein] => Hexanoyl-ACP (n-C6:0ACP) + NADP+  (cytosol)
   Genes: WP_076500158.1

73. Enoyl-[acyl-carrier-protein] reductase (NADPH) (n-C4:0), EC 2.3.1.86
   But-2-enoyl-[acyl-carrier protein] + H+ + NADPH => Butyryl-ACP (n-C4:0ACP) + NADP+  (cytosol)
   Genes: WP_076500158.1

74. D-alanine-D-alanine ligase (reversible), EC 6.3.2.4
   2 D-Alanine + ATP <=> ADP + D-Alanyl-D-alanine + H+ + Phosphate  (cytosol)
   Genes: WP_076498729.1

75. UDP-N-acetylmuramoyl-L-alanyl-D-glutamyl-meso-2,6-diaminopimeloyl-D-alanyl-D-alanine synthetase, EC 6.3.2.10
   D-Alanyl-D-alanine + ATP + UDP-N-acetylmuramoyl-L-alanyl-D-gamma-glutamyl-meso-2,6-diaminopimelate => ADP + H+ + Phosphate + UDP-N-acetylmuramoyl-L-alanyl-D-glutamyl-meso-2,6-diaminopimeloyl-D-alanyl-D-alanine  (cytosol)
   Genes: WP_076497467.1

76. Phospho-N-acetylmuramoyl-pentapeptide-transferase (meso-2,6-diaminopimelate), EC 2.7.8.13
   Undecaprenyl phosphate + UDP-N-acetylmuramoyl-L-alanyl-D-glutamyl-meso-2,6-diaminopimeloyl-D-alanyl-D-alanine => Undecaprenyl-diphospho-N-acetylmuramoyl-L-alanyl-D-glutamyl-meso-2,6-diaminopimeloyl-D-alanyl-D-alanine + UMP  (cytosol)
   Genes: WP_076500045.1

77. UDP-N-acetylglucosamine-N-acetylmuramyl-(pentapeptide)pyrophosphoryl-undecaprenol N-acetylglucosamine transferase, EC 2.4.1.227
   UDP-N-acetyl-D-glucosamine + Undecaprenyl-diphospho-N-acetylmuramoyl-L-alanyl-D-glutamyl-meso-2,6-diaminopimeloyl-D-alanyl-D-alanine => H+ + Undecaprenyl-diphospho-N-acetylmuramoyl-(N-acetylglucosamine)-L-ala-D-glu-meso-2,6-diaminopimeloyl-D-ala-D-ala + UDP  (cytosol)
   Genes: WP_076500050.1

78. Fatty-acid-CoA ligase (decanoate transport via vectoral Co-A coupling)
   ATP [cytosol] + CoA [cytosol] + Decanoate (n-C10:0) [periplasm] + H+ [periplasm] => AMP [cytosol] + Decanoyl-CoA (n-C10:0CoA) [cytosol] + H+ [cytosol] + Diphosphate [cytosol]
   Genes: WP_076503024.1

79. Fatty-acid-CoA ligase (dodecanoate transport via vectoral Co-A coupling)
   ATP [cytosol] + CoA [cytosol] + Dodecanoate (n-C12:0) [periplasm] + H+ [periplasm] => AMP [cytosol] + Dodecanoyl-CoA (n-C12:0CoA) [cytosol] + H+ [cytosol] + Diphosphate [cytosol]
   Genes: WP_076503024.1

80. Fatty-acid-CoA ligase (tetradecanoate transport via vectoral Co-A coupling)
   ATP [cytosol] + CoA [cytosol] + H+ [periplasm] + Tetradecanoate (n-C14:0) [periplasm] => AMP [cytosol] + H+ [cytosol] + Diphosphate [cytosol] + Tetradecanoyl-CoA (n-C14:0CoA) [cytosol]
   Genes: WP_076503024.1

81. Fatty-acid-CoA thioesterase (tetradecanoate), EC 3.1.2.2
   H2O + Tetradecanoyl-CoA (n-C14:0CoA) => CoA + H+ + Tetradecanoate (n-C14:0)  (cytosol)
   Genes: WP_076501997.1

82. Fatty-acid-CoA ligase (tetradecenoate transport via vectoral Co-A coupling)
   ATP [cytosol] + CoA [cytosol] + H+ [periplasm] + Tetradecenoate (n-C14:1) [periplasm] => AMP [cytosol] + H+ [cytosol] + Diphosphate [cytosol] + Tetradecenoyl-CoA (n-C14:1CoA) [cytosol]
   Genes: WP_076503024.1

83. Fatty-acid-CoA thioesterase (tetradecenoate)
   H2O + Tetradecenoyl-CoA (n-C14:1CoA) => CoA + H+ + Tetradecenoate (n-C14:1)  (cytosol)

84. Fatty-acid-CoA ligase (hexadecanoate transport via vectoral Co-A coupling)
   ATP [cytosol] + CoA [cytosol] + H+ [periplasm] + Hexadecanoate (n-C16:0) [periplasm] => AMP [cytosol] + H+ [cytosol] + Palmitoyl-CoA (n-C16:0CoA) [cytosol] + Diphosphate [cytosol]
   Genes: WP_076503024.1

85. Fatty-acid-CoA thioesterase (hexadecanoate), EC 3.1.2.22
   H2O + Palmitoyl-CoA (n-C16:0CoA) => CoA + H+ + Hexadecanoate (n-C16:0)  (cytosol)
   Genes: WP_076501997.1

86. Fatty-acid-CoA ligase (hexadecenoate transport via vectoral Co-A coupling)
   ATP [cytosol] + CoA [cytosol] + H+ [periplasm] + Hexadecenoate (n-C16:1) [periplasm] => AMP [cytosol] + H+ [cytosol] + Hexadecenoyl-CoA (n-C16:1CoA) [cytosol] + Diphosphate [cytosol]
   Genes: WP_076503024.1

87. Fatty-acid-CoA thioesterase (hexadecenoate)
   H2O + Hexadecenoyl-CoA (n-C16:1CoA) => CoA + H+ + Hexadecenoate (n-C16:1)  (cytosol)
   Genes: WP_076501997.1

88. Fatty-acid-CoA ligase (octadecanoate transport via vectoral Co-A coupling)
   ATP [cytosol] + CoA [cytosol] + H+ [periplasm] + Octadecanoate (n-C18:0) [periplasm] => AMP [cytosol] + H+ [cytosol] + Diphosphate [cytosol] + Stearoyl-CoA (n-C18:0CoA) [cytosol]
   Genes: WP_076503024.1

89. Fatty-acid-CoA thioesterase (octadecanoate), EC 3.1.2.2
   H2O + Stearoyl-CoA (n-C18:0CoA) => CoA + H+ + Octadecanoate (n-C18:0)  (cytosol)

90. Fatty-acid-CoA ligase (octadecenoate transport via vectoral Co-A coupling)
   ATP [cytosol] + CoA [cytosol] + H+ [periplasm] + Octadecenoate (n-C18:1) [periplasm] => AMP [cytosol] + H+ [cytosol] + Octadecenoyl-CoA (n-C18:1CoA) [cytosol] + Diphosphate [cytosol]
   Genes: WP_076503024.1

91. Fatty-acid-CoA ligase (hexanoate transport via vectoral Co-A coupling)
   ATP [cytosol] + CoA [cytosol] + H+ [periplasm] + Hexanoate (n-C6:0) [periplasm] => AMP [cytosol] + H+ [cytosol] + Hexanoyl-CoA (n-C6:0CoA) [cytosol] + Diphosphate [cytosol]
   Genes: WP_076503024.1

92. Fatty-acid-CoA ligase (octanoate transport via vectoral Co-A coupling)
   ATP [cytosol] + CoA [cytosol] + H+ [periplasm] + Octanoate (n-C8:0) [periplasm] => AMP [cytosol] + H+ [cytosol] + Octanoyl-CoA (n-C8:0CoA) [cytosol] + Diphosphate [cytosol]
   Genes: WP_076503024.1

93. Glucosamine-1-phosphate N-acetyltransferase, EC 2.3.1.157
   Acetyl-CoA + D-Glucosamine 1-phosphate => N-Acetyl-D-glucosamine 1-phosphate + CoA + H+  (cytosol)
   Genes: WP_076500326.1

94. UDP-N-acetylglucosamine diphosphorylase, EC 2.7.7.23
   N-Acetyl-D-glucosamine 1-phosphate + H+ + UTP => Diphosphate + UDP-N-acetyl-D-glucosamine  (cytosol)
   Genes: WP_076500326.1

95. UDP-N-acetylglucosamine 1-carboxyvinyltransferase, EC 2.5.1.7
   Phosphoenolpyruvate + UDP-N-acetyl-D-glucosamine => Phosphate + UDP-N-acetyl-3-O-(1-carboxyvinyl)-D-glucosamine  (cytosol)
   Genes: WP_076500082.1

96. UDP-N-acetylenolpyruvoylglucosamine reductase, EC 1.3.1.98
   H+ + NADPH + UDP-N-acetyl-3-O-(1-carboxyvinyl)-D-glucosamine => NADP+ + UDP-N-acetylmuramate  (cytosol)
   Genes: WP_084565950.1

97. UDP-N-acetylmuramoyl-L-alanine synthetase, EC 6.3.2.8
   L-Alanine + ATP + UDP-N-acetylmuramate => ADP + H+ + Phosphate + UDP-N-acetylmuramoyl-L-alanine  (cytosol)
   Genes: WP_076500052.1

98. UDP-N-acetylmuramoyl-L-alanyl-D-glutamate synthetase, EC 6.3.2.9
   ATP + D-Glutamate + UDP-N-acetylmuramoyl-L-alanine => ADP + H+ + Phosphate + UDP-N-acetylmuramoyl-L-alanyl-D-glutamate  (cytosol)
   Genes: WP_076500047.1

99. UDP-N-acetylmuramoyl-L-alanyl-D-glutamyl-meso-2,6-diaminopimelate synthetase, EC 6.3.2.13
   Meso-2,6-Diaminoheptanedioate + ATP + UDP-N-acetylmuramoyl-L-alanyl-D-glutamate => ADP + H+ + Phosphate + UDP-N-acetylmuramoyl-L-alanyl-D-gamma-glutamyl-meso-2,6-diaminopimelate  (cytosol)
   Genes: WP_076500043.1

100. Alpha-D-glucose cytidylyltransferase, EC 2.7.7.33
   CTP + D-Glucose 1-phosphate + H+ <=> Diphosphate + CDP-glucose  (cytosol)
   Genes: WP_076500778.1

101. CDP glucose 4 6 dehydratase, EC 4.2.1.45
   CDP-glucose => H2O + CDP-4-dehydro-6-deoxy-D-glucose  (cytosol)

102. CDP 4 dehydro 6 deoxyglucose reductase
   H+ + NADH + CDP-4-dehydro-6-deoxy-D-glucose => H2O + NAD+ + CDP-4-dehydro-3-6-dideoxy-D-glucose  (cytosol)

103. CDP abequose synthase
   H+ + NADH + CDP-4-dehydro-3-6-dideoxy-D-glucose => NAD+ + CDP-abequose  (cytosol)

104. Abequosyl transferase
   CDP-abequose + Undecaprenyl diphosphate galactose-rhamnose-mannose => CDP + H+ + Undecaprenyl diphosphate galactose-rhamnose-mannose-abequose  (cytosol)

105. O-antigen Acetyl-Transferase
   Acetyl-CoA + Undecaprenyl diphosphate galactose-rhamnose-mannose-abequose => CoA + Undecaprenyl diphosphate galactose-rhamnose-mannose-abequose-acetyl  (cytosol)

106. Glucose-1-phosphate thymidylyltransferase, EC 2.7.7.24
   DTTP + D-Glucose 1-phosphate + H+ => DTDPglucose + Diphosphate  (cytosol)
   Genes: WP_076499384.1 or WP_076501720.1

107. DTDPglucose 4,6-dehydratase, EC 4.2.1.46
   DTDPglucose => DTDP-4-dehydro-6-deoxy-D-glucose + H2O  (cytosol)
   Genes: WP_076498785.1 or WP_076500493.1 or WP_076501713.1 or WP_076502891.1

108. DTDP-4-dehydrorhamnose 3,5-epimerase, EC 5.1.3.13
   DTDP-4-dehydro-6-deoxy-D-glucose => DTDP-4-dehydro-6-deoxy-L-mannose  (cytosol)
   Genes: WP_076498293.1

109. DTDP-4-dehydrorhamnose reductase, EC 1.1.1.133
   DTDP-4-dehydro-6-deoxy-L-mannose + H+ + NADPH => DTDP-L-rhamnose + NADP+  (cytosol)
   Genes: WP_076500314.1

110. Rhamnosyl transferase
   DTDP-L-rhamnose + Undecaprenyl diphosphate galactose => DTDP + H+ + Undecaprenyl diphosphate galactose-rhamnose  (cytosol)

111. Mannosyl transferase
   GDP-D-mannose + Undecaprenyl diphosphate galactose-rhamnose => GDP + H+ + Undecaprenyl diphosphate galactose-rhamnose-mannose  (cytosol)

112. Glutamine-fructose-6-phosphate transaminase, EC 2.6.1.16
   D-Fructose 6-phosphate + L-Glutamine => D-Glucosamine 6-phosphate + L-Glutamate  (cytosol)
   Genes: WP_076498427.1

113. Phosphoglucosamine mutase, EC 5.4.2.10
   D-Glucosamine 1-phosphate <=> D-Glucosamine 6-phosphate  (cytosol)

114. Myo-inositol 1-phosphatase, EC 3.1.3.25
   H2O + 1D-myo-Inositol 1-phosphate => Myo-Inositol + Phosphate  (cytosol)
   Genes: WP_076498540.1

115. Undecaprenyl-diphosphatase
   H2O + Undecaprenyl diphosphate => H+ + Phosphate + Undecaprenyl phosphate  (cytosol)
   Genes: WP_076502421.1

116. Undecaprenol-phosphate galactosephosphotransferase
   2 H+ + Undecaprenyl phosphate + UDPgalactose => UMP + Undecaprenyl diphosphate galactose  (cytosol)

117. Undecaprenyl-diphosphatase (periplasm)
   H2O + Undecaprenyl diphosphate => H+ + Phosphate + Undecaprenyl phosphate  (extracellular space)
   Genes: WP_076502421.1

118. UDPglucose 6-dehydrogenase, EC 1.1.1.22
   H2O + 2 NAD+ + UDPglucose => 3 H+ + 2 NADH + UDP-D-glucuronate  (cytosol)
   Genes: WP_076500515.1

119. GDP-mannose phyrophosphatase, EC 3.6.1.21
   GDP-D-mannose + H2O => GMP + 2 H+ + D-Mannose 1-phosphate  (cytosol)

120. Mannose-1-phosphate guanylyltransferase (GDP), EC 2.7.7.22
   GDP + H+ + D-Mannose 1-phosphate => GDP-D-mannose + Phosphate  (cytosol)
   Genes: WP_076498980.1

Genes: WP_076497663.1, WP_076498446.1, WP_076502344.1, WP_076502838.1, WP_076502931.1, WP_076499309.1, WP_076502656.1, WP_076498729.1, WP_076500158.1, WP_076502490.1, WP_076501997.1, WP_076503024.1, WP_076500326.1, WP_076500778.1, WP_076499384.1, WP_076501720.1, WP_076498427.1, WP_076498980.1, WP_076498540.1, WP_076500045.1, WP_076498293.1, WP_076500314.1, WP_076498785.1, WP_076500493.1, WP_076501713.1, WP_076502891.1, WP_076500043.1, WP_076500082.1, WP_076500050.1, WP_076500047.1, WP_076500052.1, WP_084565950.1, WP_076502421.1, WP_076500515.1, WP_076497467.1